AMP biosynthesis via de novo pathway in Parahaliea maris

Class: Purine metabolism. Proteins placed by automatic annotation (unreviewed entries).

Sub-pathway: AMP from IMP
Step 1 of 2: adenylosuccinate synthase (EC 6.3.4.4). Genes: purA (FV139_20045, A0A5C8ZM28)
  IMP + L-aspartate + GTP = N(6)-(1,2-dicarboxyethyl)-AMP + GDP + phosphate + 2 H(+) [RHEA:15753]
Step 2 of 2: adenylosuccinate lyase (EC 4.3.2.2). Genes: purB (FV139_13070, A0A5C8ZYK9)
  N(6)-(1,2-dicarboxyethyl)-AMP = fumarate + AMP [RHEA:16853]
  (2S)-2-[5-amino-1-(5-phospho-beta-D-ribosyl)imidazole-4-carboxamido]succinate = 5-amino-1-(5-phospho-beta-D-ribosyl)imidazole-4-carboxamide + fumarate [RHEA:23920]
